Protein homeostasis > ubiquitin-proteasome system > ubiquitin-fold protein deconjugation > ubiquitin deconjugation > OTU deubiquitinase activities > deubiquitinase (OTU6-12)
Utricularia gibba, MapMan bin assignment (PLAZA 5.0)

Identifier: 19.2.3.1.2.5
Parent bin: Protein homeostasis > ubiquitin-proteasome system > ubiquitin-fold protein deconjugation > ubiquitin deconjugation > OTU deubiquitinase activities

Genes assigned to this bin (9):
- unitig_22.g5095
- unitig_27.g25331
- unitig_37.g12901
- unitig_578.g16010
- unitig_736.g22330
- unitig_748.g6987
- unitig_8.g4605
- unitig_85.g27316
- unitig_899.g14957
